Pathway: Cationic antimicrobial peptide (CAMP) resistance - Escherichia coli BL21(DE3)
KEGG pathway ebl01503
Organism: Escherichia coli BL21(DE3) (Prokaryotes > Bacteria > Enterobacteria > Escherichia)
Projected from a reference pathway through KEGG orthologs, so not all of it need apply to this organism.
Class: Human Diseases > Drug resistance: antimicrobial

Interactions and regulation (reference wiring, genes placed by orthology)
- C18G peptide activates phoQ.
- phoQ activates phoP.
- phoP induces expression of pagP, arnB, arnC, arnA, arnD, arnT, arnE, arnF and pmrD.
- pmrD activates basR.
- basR induces expression of arnB, arnC, arnA, arnD, arnT, arnE, arnF and eptA.
- basS activates basR.
- sapA binds sapB.
- sapD binds sapB.
- sapF binds sapC.
- nlpE activates cpxA.
- cpxA activates cpxR.
- cpxR induces expression of amiA/amiC/amiB, ldtC, degP, dsbA, ppiA and marA.
- marA induces expression of acrA, acrB and tolC.
- acrA binds acrB.
- The complex of acrA + acrB binds tolC.
- lpxA activates KDO2-lipid A.

Genes
- lpxA (ECD_00179): UDP-N-acetylglucosamine acetyltransferase [K00677; EC 2.3.1.129]
- amiA (ECD_02335): N-acetylmuramoyl-l-alanine amidase I [K01448; EC 3.5.1.28]
- amiC (ECD_02665): N-acetylmuramoyl-L-alanine amidase [K01448; EC 3.5.1.28]
- amiB (ECD_04036): N-acetylmuramoyl-l-alanine amidase II [K01448; EC 3.5.1.28]
- acrA (ECD_00414): multidrug efflux system [K03585]
- dsbA (ECD_03746): periplasmic protein disulfide isomerase I [K03673; EC 1.8.4.15]
- eptA (ECD_03985): lipid A phosphoethanolamine transferase [K03760; EC 2.7.8.43]
- ppiA (ECD_03214): peptidyl-prolyl cis-trans isomerase A (rotamase A) [K03767; EC 5.2.1.8]
- degP (ECD_00160): serine endoprotease (protease Do), membrane-associated [K04771; EC 3.4.21.107]
- nlpE (ECD_00191): copper homeostasis protein (lipoprotein) [K06079]
- arnT (ECD_02183): 4-amino-4-deoxy-L-arabinose transferase [K07264; EC 2.4.2.43]
- phoQ (ECD_01127): sensory histidine kinase in two-component regulatory system with PhoP [K07637; EC 2.7.13.3]
- cpxA (ECD_03797): sensory histidine kinase in two-component regulatory system with CpxR [K07640; EC 2.7.13.3]
- basS (ECD_03983): sensory histidine kinase in two-component regulatory system with BasR [K07643; EC 2.7.13.3]
- phoP (ECD_01128): two-component system, OmpR family, response regulator PhoP [K07660]
- cpxR (ECD_03798): two-component system, OmpR family, response regulator CpxR [K07662]
- basR (ECD_03984): two-component system, OmpR family, response regulator BasR [K07771]
- arnB (ECD_02179): uridine 5'-(beta-1-threo-pentapyranosyl-4-ulose diphosphate) aminotransferase, PLP-dependent [K07806; EC 2.6.1.87]
- arnA (ECD_02181): fused UDP-L-Ara4N formyltransferase/UDP-GlcA C-4'-decarboxylase [K10011; EC 2.1.2.13, 1.1.1.305]
- arnC (ECD_02180): undecaprenyl phosphate-L-Ara4FN transferase [K10012; EC 2.4.2.53]
- tolC (ECD_02907): transport channel [K12340]
- arnE (ECD_02184): undecaprenyl phosphate-alpha-L-ara4N exporter; flippase ArnEF subunit [K12962]
- arnF (ECD_02185): undecaprenyl phosphate-alpha-L-ara4N flippase subunit ArnF [K12963]
- pagP (ECD_00592): phospholipid:lipid A palmitoyltransferase [K12973; EC 2.3.1.251]
- eptB (ECD_03396): KDO phosphoethanolamine transferase, Ca(2+)-inducible [K12975; EC 2.7.8.42]
- arnD (ECD_02182): undecaprenyl phosphate-alpha-L-ara4FN deformylase [K13014; EC 3.5.1.-]
- marA (ECD_01490): AraC family transcriptional regulator, mar-sox-rob regulon activator [K13632]
- acrB (ECD_00413): multidrug efflux system protein [K18138]
- sapA (ECD_01271): antimicrobial peptide transport ABC transporter periplasmic binding protein [K19226]
- sapB (ECD_01270): antimicrobial peptide transport ABC transporter permease [K19227]
- sapC (ECD_01269): antimicrobial peptide transport ABC transporter permease [K19228]
- sapD (ECD_01268): antimicrobial peptide ABC transporter ATPase [K19229]
- sapF (ECD_01267): antimicrobial peptide ABC transporter ATPase [K19230]
- ldtC (ECD_01109): L,D-transpeptidase [K19236]
- pmrD (ECD_02186): signal transduction protein PmrD [K19238]
